MapMan bin: Chromatin organisation > nucleosome remodeling > other chromatin remodeling activities > Rad54-like group
Species: Cucumis sativus
Database: MapMan bin assignment (MapMan store resource 536)
Identifier: 12.4.8.1
Parent bin: Chromatin organisation > nucleosome remodeling > other chromatin remodeling activities
Child terms with annotated genes: Chromatin organisation > nucleosome remodeling > other chromatin remodeling activities > Rad54-like group > chromatin remodeling factor (RAD54) (1); Chromatin organisation > nucleosome remodeling > other chromatin remodeling activities > Rad54-like group > chromatin remodeling factor (ATRX) (1)

Chromatin organisation > nucleosome remodeling > other chromatin remodeling activities > Rad54-like group > chromatin remodeling factor (RAD54) (1):
- csav3_3g018560

Chromatin organisation > nucleosome remodeling > other chromatin remodeling activities > Rad54-like group > chromatin remodeling factor (ATRX) (1):
- csav3_2g009970
